A KEGG organism pathway
Organism: Gloeothece citriformis (Prokaryotes > Bacteria > Cyanobacteriota > Gloeothece)
Projected from a reference pathway through KEGG orthologs, so not all of it need apply to this organism.

Interactions and regulation (reference wiring, genes placed by orthology)
Key: -> activation, -| inhibition, => induced expression, =| repressed expression, --- binding, -+- dissociation, ..> indirect effect, -/- lost interaction, ... state change.
PCC7424_0041 [iscS]/PCC7424_2122 [iscS]/PCC7424_2295 [iscS] -> PCC7424_3646 [TST]
PCC7424_0594 [moaD]/PCC7424_1889 [moaD] --- PCC7424_3386 [moeZR]
PCC7424_0594 [moaD]/PCC7424_1889 [moaD] -> PCC7424_2740 [MOCS2B]
PCC7424_0041 [iscS]/PCC7424_2122 [iscS]/PCC7424_2295 [iscS] -> PCC7424_3386 [moeZR]

Genes
PCC7424_0041: aminotransferase class V [K04487; EC 2.8.1.7]
PCC7424_2122: cysteine desulfurase NifS [K04487; EC 2.8.1.7]
PCC7424_2295: aminotransferase class V [K04487; EC 2.8.1.7]
PCC7424_3646: Rhodanese domain protein [K01011; EC 2.8.1.1, 2.8.1.2]
PCC7424_2218: tRNA (5-methylaminomethyl-2-thiouridylate)-methyltransferase [K00566; EC 2.8.1.13]
PCC7424_2740: molybdopterin biosynthesis MoaE protein [K03635; EC 2.8.1.12]
PCC7424_3369: molybdenum cofactor biosynthesis protein A [K03639; EC 4.1.99.22]
PCC7424_0594: MoaD family protein [K03636]
PCC7424_1889: MoaD family protein [K03636]
PCC7424_3386: UBA/THIF-type NAD/FAD binding protein [K21147; EC 2.7.7.80, 2.7.7.-, 2.8.1.11, 2.8.1.-]
PCC7424_0979: molybdenum cofactor biosynthesis protein C [K03637; EC 4.6.1.17]
PCC7424_2938: molybdenum cofactor synthesis domain protein [K03638; EC 2.7.7.75]
PCC7424_2907: thiamine biosynthesis protein ThiS [K03154]

The pathway described above: Sulfur relay system - Gloeothece citriformis
KEGG pathway cyc04122
Class: Genetic Information Processing > Folding, sorting and degradation
